FAD biosynthesis in Lawsonella clevelandensis

Class: Cofactor biosynthesis. Proteins placed by automatic annotation (unreviewed entries).

Sub-pathway: FAD from FMN
Step 1 of 1: FAD synthase (EC 2.7.7.2); riboflavin kinase (EC 2.7.1.26). Genes: ribF (LC603019_00206, A0A0M3TBA2)
  FMN + ATP + H(+) = FAD + diphosphate [RHEA:17237]
  riboflavin + ATP = FMN + ADP + H(+) [RHEA:14357]
